Integrin signaling - Quercus lobata (valley oak)
KEGG pathway qlo04518
Organism: Quercus lobata (valley oak) (Eukaryotes > Plants > Eudicots > Beech family)
Genes are placed on KEGG's reference pathway by orthology. The organism may not use every step.
Only part of this genome's gene assignments is listed here.

Genes
SK41 (115977572): shaggy-related protein kinase kappa isoform X1 [K03083; EC 2.7.11.26]
115954750: rac-like GTP-binding protein RAC2 [K04392]
115965298: rac-like GTP-binding protein 3 [K04392]
115968116: rac-like GTP-binding protein 5 [K04392]
115974520: rac-like GTP-binding protein 5 [K04392]
ROP9 (115975704): rac-like GTP-binding protein ARAC7 [K04392]
115987016: rac-like GTP-binding protein RAC2 [K04392]
115991943: rac-like GTP-binding protein RAC1 [K04392]
115994291: rac-like GTP-binding protein ARAC1 [K04392]
TOR (115968055): serine/threonine-protein kinase TOR isoform X1 [K07203; EC 2.7.11.1]
